beta-Lactam resistance - Microbulbifer hydrolyticus
KEGG pathway mhyd01501
Organism: Microbulbifer hydrolyticus (Prokaryotes > Bacteria > other Gammaproteobacteria > Microbulbifer)
The steps and any description are KEGG's general ones. This genome's genes are matched to them by orthology.
Class: Human Diseases > Drug resistance: antimicrobial

The beta-lactam antibiotics are the most widely used group of antibiotics, which exert their effect by interfering with the structural crosslinking of peptidoglycans in bacterial cell walls. Over the past decades, a rapid increase in the number of beta-lactam-resistant clinical isolates is observed. Bacterial resistance to beta-lactam antibiotics can be achieved by any of the following strategies: producing inactivating enzymes called beta-lactamases, altering the beta-lactam targets of penicillin-binding proteins (PBPs), reducing transport of beta-lactams into the periplasmic space via changes in porins, and using the mechanisms for exclusion of beta-lactams by way of efflux pumps. Resistance may result from intrinsic properties of organisms, through gene mutations, and through plasmid- and transposon-specified genes.

## Interactions and regulation (reference wiring, genes placed by orthology)
  ampC/GTQ55_11975 [ampC] inhibits beta-Lactam antibiotics.
  beta-Lactam antibiotics inhibits GTQ55_16615 [mrcA], mrdA, GTQ55_13130 [ftsI] and the complex of GTQ55_01995 [acrB] group (GTQ55_01995 [acrB], GTQ55_04240 [acrB], GTQ55_05605 [acrB], GTQ55_07775 [acrB], GTQ55_08855 [acrB]) + GTQ55_02000 [acrA] group (GTQ55_02000 [acrA], GTQ55_04235 [acrA], GTQ55_05610 [acrA], GTQ55_07780 [acrA], GTQ55_08850 [acrA]) + GTQ55_03165 [tolC].
  beta-Lactam antibiotics indirectly activates GTQ55_05950 [ampG].
  GTQ55_05950 [ampG] indirectly activates nagZ/GTQ55_07130 [nagZ].

## Genes
  GTQ55_05950: MFS transporter [K08218]
  GTQ55_07130: hypothetical protein [K01207; EC 3.2.1.52]
  nagZ (GTQ55_08190): beta-N-acetylhexosaminidase [K01207; EC 3.2.1.52]
  ampC (GTQ55_02265): class C beta-lactamase [K01467; EC 3.5.2.6]
  GTQ55_11975: serine hydrolase [K01467; EC 3.5.2.6]
  GTQ55_02000: efflux RND transporter periplasmic adaptor subunit [K03585]
  GTQ55_04235: efflux RND transporter periplasmic adaptor subunit [K03585]
  GTQ55_05610: efflux RND transporter periplasmic adaptor subunit [K03585]
  GTQ55_07780: efflux RND transporter periplasmic adaptor subunit [K03585]
  GTQ55_08850: efflux RND transporter periplasmic adaptor subunit [K03585]
  GTQ55_01995: MMPL family transporter [K18138]
  GTQ55_04240: MMPL family transporter [K18138]
  GTQ55_05605: multidrug efflux RND transporter permease subunit [K18138]
  GTQ55_07775: MMPL family transporter [K18138]
  GTQ55_08855: efflux RND transporter permease subunit [K18138]
  GTQ55_03165: TolC family outer membrane protein [K12340]
  GTQ55_16615: PBP1A family penicillin-binding protein [K05366; EC 2.4.99.28, 3.4.16.4]
  mrdA (GTQ55_05150): penicillin-binding protein 2 [K05515; EC 3.4.16.4]
  GTQ55_13130: penicillin-binding protein 2 [K03587; EC 3.4.16.4]
